Organism: Glycine max
Source: MapMan bin assignment (MapMan store resource 533)

Genes assigned to this bin (29):
LOC100813836, LOC100779714, LOC100785037, LOC100791888, LOC100776955, LOC100815547, LOC100792960, LOC100798329, LOC100781421, LOC100799312, LOC100811892, LOC100778710, LOC100786505, LOC100792942, LOC100787473, glyma.05g087200, LOC100797039, LOC100778546, LOC100812459, LOC100784988, LOC100777629, LOC100788740, LOC100796405, LOC100789830, glyma.18g129100,
LOC100784621, LOC100819559, LOC100817020, LOC100813982

MapMan bin: Solute transport > primary active transport > P-type ATPase superfamily > P4 family > phospholipid flippase complex > P4-type ATPase component ALA
Identifier: 24.1.2.4.1.1
Parent bin: Solute transport > primary active transport > P-type ATPase superfamily > P4 family > phospholipid flippase complex
